# Starch and sucrose metabolism - Rhodococcus rhodochrous
KEGG pathway rrt00500
Organism: Rhodococcus rhodochrous (Prokaryotes > Bacteria > Actinomycetota > Rhodococcus)
Genes are placed on KEGG's reference pathway by orthology. The organism may not use every step.
Class: Metabolism > Carbohydrate metabolism

[Glycogen biosynthesis, glucose-1P => glycogen/starch (module M00854, complete in this genome)]
(1) D-Glucose 1-phosphate => UDP-glucose. UTP + D-Glucose 1-phosphate <=> Diphosphate + UDP-glucose (R00289, EC 2.7.7.9). Catalysed by UTP--glucose-1-phosphate uridylyltransferase: galU_1 (4535765_01066), galU_2 (4535765_04093).
(2) UDP-glucose => Amylose. UDP-glucose + Amylose <=> UDP + Amylose (R00292, EC 2.4.1.11). Catalysed by glycogen synthase: 4535765_03197.
(3) From the substrate of step 1: D-Glucose 1-phosphate => ADP-glucose. ATP + D-Glucose 1-phosphate <=> Diphosphate + ADP-glucose (R00948, EC 2.7.7.27). Catalysed by glucose-1-phosphate adenylyltransferase: glgC_1 (4535765_01349).
(4) ADP-glucose => Amylose. Reaction R02421. No gene is listed for this step.
(5) Amylose <=> Starch (R02110, EC 2.4.1.18). Catalysed by 1,4-alpha-glucan branching enzyme: glgB (4535765_01719); 1,4-alpha-glucan branching enzyme: 4535765_03196.

[Trehalose biosynthesis, D-glucose-1P => trehalose (module M00565, partly present)]
(1) D-Glucose 1-phosphate => ADP-glucose. Reaction R00948 (glgC_1), as in step 3 of module M00854.
(2) ADP-glucose => Amylose. Reaction R02421. No gene is listed for this step.
(3) Amylose => Starch. Reaction R02110 (glgB, 4535765_03196), as in step 5 of module M00854.
(4) Starch => Maltodextrin. Starch + n H2O <=> (n+1) Maltodextrin (R11261, EC 3.2.1.68). Catalysed by isoamylase: glgX_1 (4535765_02936), glgX_2 (4535765_03207).
(5) Maltodextrin <=> 1-alpha-D-[(1->4)-alpha-D-Glucosyl](n-1)-alpha-D-glucopyranoside (R01824, EC 5.4.99.15). Catalysed by (1->4)-alpha-D-glucan 1-alpha-D-glucosylmutase: treY (4535765_02937).
(6) 1-alpha-D-[(1->4)-alpha-D-Glucosyl](n-1)-alpha-D-glucopyranoside => alpha,alpha-Trehalose. 1-alpha-D-[(1->4)-alpha-D-Glucosyl](n-1)-alpha-D-glucopyranoside + H2O <=> alpha,alpha-Trehalose + Maltodextrin (R11256, EC 3.2.1.141). Catalysed by maltooligosyltrehalose trehalohydrolase: treZ (4535765_02944).

[Glycogen degradation, glycogen => glucose-6P (module M00855, partly present)]
(1) Starch => D-Glucose 1-phosphate. Starch + Orthophosphate <=> Amylose + D-Glucose 1-phosphate (R02111, EC 2.4.1.1). Catalysed by glycogen phosphorylase: glgP (4535765_01721); 4-alpha-glucanotransferase: malQ (4535765_01627).
(2) D-Glucose 1-phosphate <=> D-Glucose 6-phosphate (R08639, EC 5.4.2.2). Catalysed by phosphoglucomutase: pgm (4535765_03263).

[Further reactions]
  D-Glucose => D-Glucose 6-phosphate. ATP + D-Glucose <=> ADP + D-Glucose 6-phosphate (R00299, EC 2.7.1.2). Catalysed by glucokinase: glkA (4535765_02994), nanK (4535765_04212).
  alpha,alpha-Trehalose => D-Glucose. alpha,alpha-Trehalose + H2O <=> 2 D-Glucose (R00010, EC 3.2.1.28). Catalysed by alpha,alpha-trehalase: 4535765_03125.
  D-Glucose 6-phosphate <=> D-Fructose 6-phosphate (R00771, EC 5.3.1.9). Catalysed by glucose-6-phosphate isomerase: pgi_1 (4535765_01033), pgi_2 (4535765_04397).
  UDP-glucose + D-Glucose 6-phosphate => alpha,alpha'-Trehalose 6-phosphate. UDP-glucose + alpha-D-Glucose 6-phosphate <=> UDP + alpha,alpha'-Trehalose 6-phosphate (R02737, EC 2.4.1.15). Catalysed by trehalose 6-phosphate synthase: otsA_1 (4535765_00697), otsA_2 (4535765_03754).
  alpha,alpha'-Trehalose 6-phosphate => alpha,alpha-Trehalose. alpha,alpha'-Trehalose 6-phosphate + H2O <=> alpha,alpha-Trehalose + Orthophosphate (R02778, EC 3.1.3.12). Catalysed by trehalose 6-phosphate phosphatase: otsB (4535765_02594).
  D-Glucose 1-phosphate + ADP-glucose => alpha-Maltose 1-phosphate. ADP-glucose + D-Glucose 1-phosphate <=> ADP + alpha-Maltose 1-phosphate (R11530, EC 2.4.1.342). Catalysed by alpha-maltose-1-phosphate synthase: glgA (4535765_01348).
  alpha-Maltose 1-phosphate => Amylose. alpha-Maltose 1-phosphate + Amylose(n) <=> Orthophosphate + Amylose(n+2) (R09994, EC 2.4.99.16). Catalysed by starch synthase (maltosyl-transferring): glgE (4535765_01720).
  Cellobiose => D-Glucose. Cellobiose + H2O <=> 2 D-Glucose (R00306, EC 3.2.1.21). Catalysed by beta-glucosidase: bglB (4535765_01476).
  Cellodextrin => Cellobiose + D-Glucose. Cellodextrin + (n-2) H2O <=> (n-2) D-Glucose + Cellobiose (R02887, EC 3.2.1.21). Catalysed by beta-glucosidase: bglB.
  Starch <=> Dextrin + Maltose (R02112, EC 3.2.1.1). Catalysed by maltose alpha-D-glucosyltransferase / alpha-amylase: treS (4535765_00868).
  Maltose => D-Glucose. Maltose + H2O <=> 2 D-Glucose (R00028, EC 3.2.1.20). Catalysed by alpha-glucosidase: malL (4535765_01799).
  Maltose <=> alpha,alpha-Trehalose (R01557, EC 5.4.99.16). Catalysed by maltose alpha-D-glucosyltransferase / alpha-amylase: treS.
  Maltose => D-Glucose + Amylose. Amylose + n D-Glucose <=> n Maltose (R05196, EC 2.4.1.25). Catalysed by 4-alpha-glucanotransferase: malQ.
  Maltose => alpha-Maltose 1-phosphate. ATP + Maltose <=> ADP + alpha-Maltose 1-phosphate (R09945, EC 2.7.1.175). Catalysed by maltokinase: pep2 (4535765_00867).
  Maltodextrin => Maltose. Maltodextrin + H2O <=> Maltose (R11262, EC 3.2.1.1). Catalysed by maltose alpha-D-glucosyltransferase / alpha-amylase: treS.
  Sucrose => D-Glucose + D-Fructose. Sucrose + H2O <=> D-Fructose + D-Glucose (R00801, EC 3.2.1.20). Catalysed by alpha-glucosidase: malL.
  D-Fructose => D-Fructose 6-phosphate. ATP + D-Fructose <=> ADP + D-Fructose 6-phosphate (R00760, EC 2.7.1.4). Catalysed by fructokinase: rbsK_2 (4535765_01239).
  beta-D-Glucoside => D-Glucose. beta-D-Glucoside + H2O <=> D-Glucose + ROH (R03527, EC 3.2.1.21). Catalysed by beta-glucosidase: bglB.

[Modules complete in this genome]
  Glycogen biosynthesis, glucose-1P => glycogen/starch (M00854)
